D-ribose degradation in Actinomadura latina

Class: Carbohydrate metabolism. Proteins placed by automatic annotation (unreviewed entries).

Sub-pathway: D-ribose 5-phosphate from beta-D-ribopyranose
Step 2 of 2: ribokinase (EC 2.7.1.15). Genes: rbsK (HGB48_32350, A0A846ZB51)
  D-ribose + ATP = D-ribose 5-phosphate + ADP + H(+) [RHEA:13697]
